Organism: Aspergillus bertholletiae. Proteins placed by automatic annotation (unreviewed entries).

Member: molybdopterin-synthase adenylyltransferase (EC 2.7.7.80); molybdopterin synthase sulfurtransferase (EC 2.8.1.11). Genes: uba4 (BDV26DRAFT_274233, A0A5N7AU28)
  [molybdopterin-synthase sulfur-carrier protein]-C-terminal Gly-Gly + ATP + H(+) = [molybdopterin-synthase sulfur-carrier protein]-C-terminal Gly-Gly-AMP + diphosphate [RHEA:43616]
  [molybdopterin-synthase sulfur-carrier protein]-C-terminal Gly-Gly-AMP + S-sulfanyl-L-cysteinyl-[cysteine desulfurase] + AH2 = [molybdopterin-synthase sulfur-carrier protein]-C-terminal-Gly-aminoethanethioate + L-cysteinyl-[cysteine desulfurase] + A + AMP + 2 H(+) [RHEA:48612]
Member: tRNA carboxymethyluridine synthase (EC 2.3.1.311). Genes: BDV26DRAFT_288832 (A0A5N7BJY6)
  uridine(34) in tRNA + acetyl-CoA + S-adenosyl-L-methionine + H2O = 5-(carboxymethyl)uridine(34) in tRNA + 5'-deoxyadenosine + L-methionine + CoA + 2 H(+) [RHEA:61020]
Other members. Genes: BDV26DRAFT_109621 (A0A5N7ATE3), BDV26DRAFT_82978 (A0A5N7AU55), NCS2 (BDV26DRAFT_51716, A0A5N7AW54), BDV26DRAFT_296289 (A0A5N7AW81), BDV26DRAFT_284283 (A0A5N7AX22), BDV26DRAFT_281511 (A0A5N7B823), NCS6 (BDV26DRAFT_260068, A0A5N7BBF8)

Pathway: 5-methoxycarbonylmethyl-2-thiouridine-tRNA biosynthesis (trna modification) in Aspergillus bertholletiae.
